Fatty acid biosynthesis in Chondromyces apiculatus DSM 436

Class: Lipid metabolism. Proteins placed by automatic annotation (unreviewed entries).

Member: beta-ketoacyl-[acyl-carrier-protein] synthase III (EC 2.3.1.180). Genes: fabH (CAP_0978, A0A017STF7), fabH (CAP_6144, A0A017T1S1), fabH (CAP_3544, A0A017T7H2)
  malonyl-[ACP] + acetyl-CoA + H(+) = 3-oxobutanoyl-[ACP] + CO2 + CoA [RHEA:12080]
Member: 3-oxoacyl-[acyl-carrier-protein] reductase (EC 1.1.1.100). Genes: CAP_6146 (A0A017T2U7)
  a (3R)-hydroxyacyl-[ACP] + NADP(+) = a 3-oxoacyl-[ACP] + NADPH + H(+) [RHEA:17397]
Member: beta-ketoacyl-[acyl-carrier-protein] synthase I (EC 2.3.1.41); beta-ketoacyl-[acyl-carrier-protein] synthase II (EC 2.3.1.179). Genes: CAP_6148 (A0A017T2G6)
  a fatty acyl-[ACP] + malonyl-[ACP] + H(+) = a 3-oxoacyl-[ACP] + holo-[ACP] + CO2 [RHEA:22836]
  (9Z)-hexadecenoyl-[ACP] + malonyl-[ACP] + H(+) = 3-oxo-(11Z)-octadecenoyl-[ACP] + holo-[ACP] + CO2 [RHEA:55040]
Other members. Genes: acpP (CAP_6147, A0A017T3P0), CAP_7020 (A0A017TFD7)
